# Vesicle trafficking > post-Golgi trafficking > clathrin coated vesicle (CCV) machinery > AP-1 trans-Golgi network cargo adaptor complex

Organism: Oropetium thomaeum
Source: MapMan bin assignment (PLAZA 5.0)

Vesicle trafficking > post-Golgi trafficking > clathrin coated vesicle (CCV) machinery > AP-1 trans-Golgi network cargo adaptor complex > large subunit gamma (AP1G) (2):
Ot_Chr1_gn30704, Ot_Chr10_g24035

Vesicle trafficking > post-Golgi trafficking > clathrin coated vesicle (CCV) machinery > AP-1 trans-Golgi network cargo adaptor complex > large subunit beta (AP1/2B) (2):
Ot_Un98_gn41182, Ot_Chr4_g26639

Vesicle trafficking > post-Golgi trafficking > clathrin coated vesicle (CCV) machinery > AP-1 trans-Golgi network cargo adaptor complex > medium subunit mu (AP1M) (1):
Ot_Chr3_g26380

Vesicle trafficking > post-Golgi trafficking > clathrin coated vesicle (CCV) machinery > AP-1 trans-Golgi network cargo adaptor complex > small subunit sigma (AP1S) (2):
Ot_Chr10_g17060, Ot_Chr4_g07775

Identifier: 22.3.1.2
Parent bin: Vesicle trafficking > post-Golgi trafficking > clathrin coated vesicle (CCV) machinery
Child terms with annotated genes: Vesicle trafficking > post-Golgi trafficking > clathrin coated vesicle (CCV) machinery > AP-1 trans-Golgi network cargo adaptor complex > large subunit gamma (AP1G) (2); Vesicle trafficking > post-Golgi trafficking > clathrin coated vesicle (CCV) machinery > AP-1 trans-Golgi network cargo adaptor complex > large subunit beta (AP1/2B) (2); Vesicle trafficking > post-Golgi trafficking > clathrin coated vesicle (CCV) machinery > AP-1 trans-Golgi network cargo adaptor complex > medium subunit mu (AP1M) (1); Vesicle trafficking > post-Golgi trafficking > clathrin coated vesicle (CCV) machinery > AP-1 trans-Golgi network cargo adaptor complex > small subunit sigma (AP1S) (2)
